Pyrimidine salvage in Exiguobacterium sibiricum 255-15

Genome GCF_000019905.1 (Bacilli); 8 of 11 orthologous groups present.

- Cdd, Cytidine deaminase (COG0295; EC 3.5.4.5): EXIG_RS04445 (WP_012369728.1, 132 aa)
  (1) cytidine + H2O + H(+) = uridine + NH4(+). (2) 2'-deoxycytidine + H2O + H(+) = 2'-deoxyuridine + NH4(+)
- Upp, Uracil phosphoribosyltransferase (COG0035; EC 2.4.2.9): EXIG_RS13650 (WP_012371551.1, 209 aa)
  UMP + diphosphate = 5-phospho-alpha-D-ribose 1-diphosphate + uracil
- PyrR, Uracil phosphoribosyltransferase (COG2065; EC 2.4.2.9): EXIG_RS09990 (WP_012370818.1, 176 aa)
  UMP + diphosphate = 5-phospho-alpha-D-ribose 1-diphosphate + uracil
- Udk, Uridine kinase (COG0572; EC 2.7.1.48): EXIG_RS10570 (WP_012370936.1, 215 aa)
  (1) uridine + ATP = UMP + ADP + H(+). (2) cytidine + ATP = CMP + ADP + H(+)
- DeoA, Thymidine phosphorylase (COG0213; EC 2.4.2.4): EXIG_RS05345 (WP_012369907.1, 433 aa)
  thymidine + phosphate = 2-deoxy-alpha-D-ribose 1-phosphate + thymine
- NrdB, Ribonucleotide reductase beta subunit (COG0208; EC 1.17.4.1): EXIG_RS11695 (WP_012371161.1, 347 aa)
  a 2'-deoxyribonucleoside 5'-diphosphate + [thioredoxin]-disulfide + H2O = a ribonucleoside 5'-diphosphate + [thioredoxin]-dithiol
- NrdA, Ribonucleotide reductase alpha subunit (COG0209; EC 1.17.4.1): EXIG_RS11705 (WP_012371163.1, 755 aa)
  a 2'-deoxyribonucleoside 5'-diphosphate + [thioredoxin]-disulfide + H2O = a ribonucleoside 5'-diphosphate + [thioredoxin]-dithiol
- Tdk, Thymidine kinase (COG1435; EC 2.7.1.21): EXIG_RS13825 (WP_041262040.1, 205 aa)
  thymidine + ATP = dTMP + ADP + H(+)
Not found in this genome: SsnA (COG0402), Udp (COG2820), URH1 (COG1957)
